# Enzyme classification > EC_3 hydrolases > EC_3 > 4 hydrolase acting on peptide bond (peptidase)

Organism: Galdieria sulphuraria
Source: MapMan bin assignment (Mercator4 X4, Ensembl Plants 39)

Genes assigned to this bin (6):
- Gasu_49440 (L-asparaginase)
- Gasu_07990 (N4-(beta-N-acetylglucosaminyl)-L-asparaginase)
- Gasu_25120 (X-Pro dipeptidase)
- Gasu_35920 (X-Pro dipeptidase)
- Gasu_51440 (putative aminopeptidase NPEPL1)
- Gasu_23490 (acylaminoacyl-peptidase)

Identifier: 50.3.4
Parent bin: Enzyme classification > EC_3 hydrolases
